Phosphatidylglycerol biosynthesis in Sutterella megalosphaeroides

Class: Phospholipid metabolism. Proteins placed by automatic annotation (unreviewed entries).

Sub-pathway: phosphatidylglycerol from CDP-diacylglycerol
Step 2 of 2: phosphatidylglycerophosphatase (EC 3.1.3.27). Genes: pgpA (SUTMEG_03750, A0A2Z6I7X8)
  a 1,2-diacyl-sn-glycero-3-phospho-(1'-sn-glycero-3'-phosphate) + H2O = a 1,2-diacyl-sn-glycero-3-phospho-(1'-sn-glycerol) + phosphate [RHEA:33751]
